Coenzyme metabolism > tetrahydrofolate metabolism > tetrahydrofolate (THF) interconversions
Trochodendron aralioides, MapMan bin assignment (PLAZA 5.0)

Identifier: 7.5.7
Parent bin: Coenzyme metabolism > tetrahydrofolate metabolism
Child terms with annotated genes: Coenzyme metabolism > tetrahydrofolate metabolism > tetrahydrofolate (THF) interconversions > 10-formyl-THF synthetase (1); Coenzyme metabolism > tetrahydrofolate metabolism > tetrahydrofolate (THF) interconversions > bifunctional 5,10-methylene-THF dehydrogenase and 5,10-methenyl-THF cyclohydrolase (4); Coenzyme metabolism > tetrahydrofolate metabolism > tetrahydrofolate (THF) interconversions > 5,10-methenyl-THF synthetase (1); Coenzyme metabolism > tetrahydrofolate metabolism > tetrahydrofolate (THF) interconversions > 5,10-methylene-THF reductase (2); Coenzyme metabolism > tetrahydrofolate metabolism > tetrahydrofolate (THF) interconversions > 5-formyl-THF cycloligase (1)

Coenzyme metabolism > tetrahydrofolate metabolism > tetrahydrofolate (THF) interconversions > 10-formyl-THF synthetase (1):
- TAR369G0186

Coenzyme metabolism > tetrahydrofolate metabolism > tetrahydrofolate (THF) interconversions > bifunctional 5,10-methylene-THF dehydrogenase and 5,10-methenyl-THF cyclohydrolase (4):
TAR628G0062, TAR369G0331, TAR376G0927, TAR636G3000

Coenzyme metabolism > tetrahydrofolate metabolism > tetrahydrofolate (THF) interconversions > 5,10-methenyl-THF synthetase (1):
- TAR625G0865

Coenzyme metabolism > tetrahydrofolate metabolism > tetrahydrofolate (THF) interconversions > 5,10-methylene-THF reductase (2):
TAR362G0403, TAR633G0285

Coenzyme metabolism > tetrahydrofolate metabolism > tetrahydrofolate (THF) interconversions > 5-formyl-THF cycloligase (1):
TAR374G1152
